Organism: Elaeis guineensis
Source: MapMan bin assignment (PLAZA 5.0)

Genes assigned to this bin (2):
- p5.00_sc00076_p0117
- p5.00_sc00140_p0014

MapMan bin: Chromatin organisation > DNA methylation > RNA-directed DNA methylation (RdDM) pathway > methyl-DNA-binding factor (SUVH2/9)
Identifier: 12.5.1.1
Parent bin: Chromatin organisation > DNA methylation > RNA-directed DNA methylation (RdDM) pathway
